Pathway: Flagellar assembly - Capnocytophaga ochracea
KEGG pathway coc02040
Organism: Capnocytophaga ochracea (Prokaryotes > Bacteria > Bacteroidota > Capnocytophaga)
Genes are placed on KEGG's reference pathway by orthology. The organism may not use every step.
Only part of this genome's gene assignments is listed here.
Class: Cellular Processes > Cell motility

## Genes
  Coch_0353: RNA polymerase primary sigma factor [K03086]
  Coch_0403: RNA polymerase sigma-54 factor [K03092]
